A KEGG organism pathway
Organism: Candidatus Chromulinivorax destructor (Prokaryotes > Bacteria > Bacteria incertae sedis > Chromulinivorax)
Projected from a reference pathway through KEGG orthologs, so not all of it need apply to this organism.
Only part of this genome's gene assignments is listed here.

Reactions
- D-Glyceraldehyde 3-phosphate <=> Glycerone phosphate (R01015, EC 5.3.1.1). Catalysed by triosephosphate isomerase (TIM): C0J27_03710.

This pathway is Fructose and mannose metabolism - Candidatus Chromulinivorax destructor.
KEGG pathway cdes00051
Class: Metabolism > Carbohydrate metabolism
